Organism: Saccharomyces cerevisiae

Inferred computationally, by protein orthology, from the curated human pathway; names of forms and residue numbers follow that pathway's proteins.

Steps, following the curated links (steps without a link are placed after those that make their inputs):

Reaction 1: kynurenine + O2 + NADPH + H+ => 3-hydroxykynurenine + NADP+ + H2O
Inputs: H+ + O2 + L-KYN + NADPH
Outputs: NADP+ + 3HKYN + H2O
Compartment: cytosol
Catalysed by: KMO (BNA4) [mitochondrial outer membrane], kynurenine 3-monooxygenase activity (EC 1.14.13.9)
Where:
  L-KYN = L-kynurenine zwitterion
  3HKYN = 3-hydroxy-L-kynurenine zwitterion
References, PMID: 10672018, 4291901
Next: step 4, step 2

Reaction 2: 3-hydroxykynurenine + H2O => 3-hydroxyanthranilate + alanine + H+
Inputs: 3HKYN + H2O
Outputs: H+ + L-Ala + 3HAA
Compartment: cytosol
Catalysed by: KYNU dimer, kynureninase activity (EC 3.7.1.3)
Where:
  L-Ala = L-alanine zwitterion
  3HAA = 3-hydroxyanthranilate
  KYNU dimer = complex of 2 PXLP-KYNU (BNA5)
  PXLP-KYNU (BNA5): with N6-pyridoxal phosphate-L-lysine at 276
References, PMID: 9180257
Next: step 3

Reaction 3: 3-hydroxyanthranilate + O2 => 2-amino-3-carboxymuconate semialdehyde
Inputs: O2 + 3HAA
Outputs: ACS
Compartment: cytosol
Catalysed by: HAAO, 3-hydroxyanthranilate 3,4-dioxygenase activity (EC 1.13.11.6)
Where:
  ACS = cis,cis-2-ammonio-3-(3-oxoprop-1-enyl)but-2-enedioate(1-)
  HAAO = complex of HAAO (BNA1), Fe2+
References, PMID: 7514594

Reaction 4: AADAT transaminates 3HKYN to xanthurenate
Inputs: glyoxylate + 3HKYN
Outputs: L-glycine + xanthurenate + H2O
Compartment: cytosol
Catalysed by: AADAT dimer, transaminase activity (EC 2.6.1)
Where:
  L-glycine = glycine zwitterion
  AADAT dimer = complex of 2 Homologues of PXLP-AADAT
  Homologues of PXLP-AADAT = any of PXLP-AADAT (ARO9), ARO8 {N6-pyridoxal phosphate-L-lysine at 263}
  PXLP-AADAT (ARO9): with N6-pyridoxal phosphate-L-lysine at 263
References, PMID: 18620547, 15880762, 29031603

Reaction 5: IDO2 dioxygenates L-Trp to NFK
Inputs: L-Trp + O2
Outputs: NFK
Compartment: cytosol
Catalysed by: IDO2, L-tryptophan 2,3-dioxygenase activity (EC 1.13.11.11)
Where:
  L-Trp = L-tryptophan zwitterion
  NFK = N-formyl-L-kynurenine zwitterion
  IDO2 = complex of ferroheme, IDO2 (BNA2)
  ferroheme = ferroheme b(2-)
References, PMID: 17671174

Reaction 6: PXLP-KYAT1 dimer transaminates L-KYN to KYNA
Inputs: L-KYN + 2OG
Outputs: L-Glu + KYNA + H2O
Compartment: cytosol
Catalysed by: PXLP-KYAT1 dimer, L-kynurenine:2-oxoglutarate transaminase activity (EC 2.6.1.7)
Inhibited by: I3LACT, I3PROPA | L-Phe
Where:
  2OG = 2-oxoglutarate(2-)
  L-Glu = L-glutamate(1-)
  KYNA = kynurenate
  PXLP-KYAT1 dimer = complex of 2 BNA3 {N6-pyridoxal phosphate-L-lysine at 247}
  I3LACT, I3PROPA = any of I3LACT, I3PROPA
  I3LACT = (R)-indole-3-lactic acid
  I3PROPA = 3-(1H-indol-3-yl)propanoic acid
  L-Phe = L-phenylalanine zwitterion
References, PMID: 8294935, 13069505, 19338303, 15364907, 7883047

Reaction 7: IDO1 dioxygenates L-Trp to NFK
Inputs: L-Trp + O2
Outputs: NFK
Compartment: cytosol
Catalysed by: IDO1, L-tryptophan 2,3-dioxygenase activity (EC 1.13.11.11)
Where:
  IDO1 = complex of IDO1 (BNA2), ferroheme
References, PMID: 26687, 1907934, 16477023

Reaction 8: kynurenine + 2-oxoglutarate => 4-(2-aminophenyl)-2,4-dioxobutanoic acid + glutamate
Inputs: 2OG + L-KYN
Outputs: Glu + APDBA
Compartment: mitochondrial matrix
Catalysed by: AADAT dimer, L-kynurenine:2-oxoglutarate transaminase activity (EC 2.6.1.7)
Where:
  Glu = L-glutamate(1-)
  APDBA = 4-(2-aminophenyl)-2,4-dioxobutanoate
References, PMID: 18056995, 13069505

Genes (7): ARO8, ARO9, BNA1, BNA2, BNA3, BNA4, BNA5

Pathway: Tryptophan catabolism
Reactome R-SCE-71240; GO: L-tryptophan catabolic process (GO:0006569)

Parent pathway: Amino acid and derivative metabolism

References, PMID: 1772073